Organism: Actinidia chinensis
Source: MapMan bin assignment (PLAZA 5.0)

Genes assigned to this bin (1):
- Actinidia13369

MapMan bin: Lipid metabolism > lipid degradation > fatty acid degradation > glyoxylate cycle > acetate-malate shunt > peroxisomal acetyl-CoA synthetase (ACN/BZU)
Identifier: 5.7.3.6.6.1
Parent bin: Lipid metabolism > lipid degradation > fatty acid degradation > glyoxylate cycle > acetate-malate shunt
